# Vancomycin resistance - Limnospira platensis
KEGG pathway arp01502
Organism: Limnospira platensis (Prokaryotes > Bacteria > Cyanobacteriota > Limnospira)
Derived from the reference map by orthology, which does not show that the pathway is active here.
Class: Human Diseases > Drug resistance: antimicrobial

Vancomycin (VCM) is a glycopeptide antibiotic agent that inhibits the synthesis of peptidolgycan in the production of bacterial cell walls. It is active in most Gram-positive bacteria and acts by binding to the D-Ala-D-Ala C-terminus of pentapeptide, thus blocking the addition of subunits to the peptidoglycan backbone. The resistance to VCM was first described among enterococci in the late 1980s in Europe. Subsequently, vancomycin-resistant enteococci (VRE) have been observed in many countries. The genes encoding resistance are carried on plasmids that can tranfer themselves from cell to cell and on tranponsons that can jump from plamids to the chromosome. Up to now, at least six resistance operon types are characterized, namely VanA, VanB, VanC, VanD, VanE and VanG. The VanA and VanB operons are detected on plasmids or in the chromosome, whereas the rest are found in the chromosome. In addition, Streptomyces, which is non-pathogenic, non-glycopeptide-producing actinomycete, also shows high-level resistance to VCM. In Streptomyces, novel genes (vanK and vanJ) are characterized with no counterparts found in the resistance clusters of pathogenic bacteria. The expression of vancomycin resistance pathway is induced by the VanS-VanR two component system, and D-Ala-D-Lac or D-Ala-D-Ser dipsipeptides are formed in place of D-Ala-D-Ala dipeptide. Thus, VCM cannot bind to pentadepsipeptide[D-Lac] or pentadepsipeptide[D-Ser]. The D-Ala-D-Lac variation shows high levels of resistance to VCM, especially in VanA type, wheras the D-Ala-D-Ser variation shows low levels of resistance. The modified pepidoglycan can interact with cross-linking enzymes (PBPs), thus cell wall is successfully formed.

Genes
- NIES39_A06450: D-alanyl-D-alanine dipeptidase [K08641; EC 3.4.13.22]
- NIES39_D02990: putative D-alanyl-D-alanine dipeptidase [K08641; EC 3.4.13.22]
- NIES39_A05590: D-alanine--D-alanine ligase [K01921; EC 6.3.2.4]
- alr (NIES39_E02910): alanine racemase [K01775; EC 5.1.1.1]
- murF (NIES39_C01150): UDP-N-acetylmuramoylalanyl-D-glutamyl-2,6-diaminopimelate--D-alanyl-D-alanine ligase [K01929; EC 6.3.2.10]
- mraY (NIES39_A07360): phospho-N-acetylmuramoyl-pentapeptide-transferase [K01000; EC 2.7.8.13]
- murG (NIES39_O01350): UDP-N-acetylglucosamine--N-acetylmuramyl-(pentapeptide) pyrophosphoryl-undecaprenol N-acetylglucosamine transferase [K02563; EC 2.4.1.227]
- NIES39_J01590: putative carboxypeptidase [K07260; EC 3.4.17.14]
